Thymidylate biosynthesis in Pectinatus frisingensis MB139

Genome GCF_014076555.1 (Negativicutes); 4 of 7 orthologous groups present.

- NrdD, Anaerobic ribonucleoside-triphosphate reductase (COG1328; EC 1.1.98.6): F8M42_RS12805 (WP_182187144.1, 756 aa)
  a ribonucleoside 5'-triphosphate + formate + H(+) = a 2'-deoxyribonucleoside 5'-triphosphate + CO2 + H2O
- Dut, dUTP pyrophosphatase (dUTPase) (COG0756; EC 3.6.1.23): F8M42_RS06550 (WP_182188529.1, 150 aa)
  dUTP + H2O = dUMP + diphosphate + H(+)
- ThyX, Thymidylate synthase, FAD-dependent (COG1351; EC 2.1.1.148): F8M42_RS09615 (WP_182186296.1, 229 aa)
  dUMP + (6R)-5,10-methylene-5,6,7,8-tetrahydrofolate + NADPH + H(+) = dTMP + (6S)-5,6,7,8-tetrahydrofolate + NADP(+)
- Tmk, Thymidylate kinase (COG0125; EC 2.7.4.9): F8M42_RS12875 (WP_182187166.1, 222 aa)
  dTMP + ATP = dTDP + ADP
Not found in this genome: Dcd (COG0717), Dut2 (COG4508), ThyA (COG0207)
